3',5'-cyclic AMP degradation in Mola mola

Class: Purine metabolism. Proteins placed by automatic annotation (unreviewed entries).

Sub-pathway: AMP from 3',5'-cyclic AMP
Step 1 of 1: 3',5'-cyclic-AMP phosphodiesterase (EC 3.1.4.53). Genes: ENSMMOG00000000364.1 (A0A3Q3VWD0), ENSMMOG00000006565.1 (A0A3Q3VYR4), ENSMMOG00000007565.1 (A0A3Q3W691), ENSMMOG00000012124.1 (A0A3Q3WFC5), ENSMMOG00000011312.1 (A0A3Q3WQU9), ENSMMOG00000018050.1 (A0A3Q3WYW8), ENSMMOG00000007226.1 (A0A3Q4AWY1)
  3',5'-cyclic AMP + H2O = AMP + H(+) [RHEA:25277]

Not placed at a step:
Other members. Genes: ENSMMOG00000018511.1 (A0A3Q3XKN3)
